Regulation of leaf development

Organism: Prunus persica
Source: Plant Reactome R-PPE-9627657; GO: leaf development (GO:0048366)

Inferred computationally, by protein orthology, from the curated rice pathway; names of forms and residue numbers follow that pathway's proteins.

Part of: Vegetative structure development
Sub-pathways:
- Trans-zeatin biosynthesis

Genes (sub-pathways included) (1): LOC18784282